Coenzyme A biosynthesis in Sporocytophaga myxococcoides

Class: Cofactor biosynthesis. Proteins placed by automatic annotation (unreviewed entries).

Sub-pathway: CoA from (R)-pantothenate
Step 1 of 5: pantothenate kinase (EC 2.7.1.33). Genes: coaX (MYP_4455, A0A098LJX7)
  (R)-pantothenate + ATP = (R)-4'-phosphopantothenate + ADP + H(+) [RHEA:16373]
Step 3 of 5: phosphopantothenoylcysteine decarboxylase (EC 4.1.1.36); phosphopantothenate--cysteine ligase (CTP) (EC 6.3.2.5). Genes: coaBC (MYP_4191, A0A098LIZ6)
  N-[(R)-4-phosphopantothenoyl]-L-cysteine + H(+) = (R)-4'-phosphopantetheine + CO2 [RHEA:16793]
  (R)-4'-phosphopantothenate + L-cysteine + CTP = N-[(R)-4-phosphopantothenoyl]-L-cysteine + CMP + diphosphate + H(+) [RHEA:19397]
Step 4 of 5: pantetheine-phosphate adenylyltransferase (EC 2.7.7.3). Genes: coaD (MYP_515, A0A098LA60)
  (R)-4'-phosphopantetheine + ATP + H(+) = 3'-dephospho-CoA + diphosphate [RHEA:19801]
Step 5 of 5: dephospho-CoA kinase (EC 2.7.1.24). Genes: coaE (MYP_4135, A0A098LIY5)
  3'-dephospho-CoA + ATP = ADP + CoA + H(+) [RHEA:18245]
